A KEGG organism pathway
Organism: Cellulomonas chengniuliangii (Prokaryotes > Bacteria > Actinomycetota > Cellulomonas)
Genes are placed on KEGG's reference pathway by orthology. The organism may not use every step.

[Reaction sequence 1 (genes listed for only part of it)]
1) GTP => 2,5-Diamino-6-(5-phospho-D-ribosylamino)pyrimidin-4(3H)-one. GTP + 4 H2O <=> Formate + 2,5-Diamino-6-(5-phospho-D-ribosylamino)pyrimidin-4(3H)-one + 2 Orthophosphate (R00425, EC 3.5.4.25). Catalysed by 3,4-dihydroxy 2-butanone 4-phosphate synthase / GTP cyclohydrolase II: ribA (NP064_08105).
2) 2,5-Diamino-6-(5-phospho-D-ribosylamino)pyrimidin-4(3H)-one => 5-Amino-6-(5'-phosphoribosylamino)uracil. 2,5-Diamino-6-(5-phospho-D-ribosylamino)pyrimidin-4(3H)-one + H2O <=> 5-Amino-6-(5'-phosphoribosylamino)uracil + Ammonia (R03459, EC 3.5.4.26). Catalysed by diaminohydroxyphosphoribosylaminopyrimidine deaminase / 5-amino-6-(5-phosphoribosylamino)uracil reductase: ribD (NP064_08095).
3) 5-Amino-6-(5'-phosphoribosylamino)uracil => 5-Amino-6-(5'-phospho-D-ribitylamino)uracil. 5-Amino-6-(5'-phospho-D-ribitylamino)uracil + NADP+ <=> 5-Amino-6-(5'-phosphoribosylamino)uracil + NADPH + H+ (R03458, EC 1.1.1.193). Catalysed by diaminohydroxyphosphoribosylaminopyrimidine deaminase / 5-amino-6-(5-phosphoribosylamino)uracil reductase: ribD.
4) 5-Amino-6-(5'-phospho-D-ribitylamino)uracil => 5-Amino-6-(1-D-ribitylamino)uracil. Reaction R07280. No gene is listed for this step.
5) New starting compound: D-Ribulose 5-phosphate => L-3,4-Dihydroxybutan-2-one 4-phosphate. D-Ribulose 5-phosphate <=> L-3,4-Dihydroxybutan-2-one 4-phosphate + Formate (R07281, EC 4.1.99.12). Catalysed by 3,4-dihydroxy 2-butanone 4-phosphate synthase / GTP cyclohydrolase II: ribA.
6) 5-Amino-6-(1-D-ribitylamino)uracil + L-3,4-Dihydroxybutan-2-one 4-phosphate => 6,7-Dimethyl-8-(D-ribityl)lumazine. 5-Amino-6-(1-D-ribitylamino)uracil + L-3,4-Dihydroxybutan-2-one 4-phosphate <=> 6,7-Dimethyl-8-(D-ribityl)lumazine + 2 H2O + Orthophosphate (R04457, EC 2.5.1.78). Catalysed by 6,7-dimethyl-8-ribityllumazine synthase: ribH (NP064_08110).
7) 6,7-Dimethyl-8-(D-ribityl)lumazine => Riboflavin. 2 6,7-Dimethyl-8-(D-ribityl)lumazine <=> Riboflavin + 5-Amino-6-(1-D-ribitylamino)uracil (R00066, EC 2.5.1.9). Catalysed by riboflavin synthase: NP064_08100.
8) Riboflavin => FMN. ATP + Riboflavin <=> ADP + FMN (R00549, EC 2.7.1.26). Catalysed by riboflavin kinase / FMN adenylyltransferase: NP064_10165.
9) FMN => FAD. ATP + FMN <=> Diphosphate + FAD (R00161, EC 2.7.7.2). Catalysed by riboflavin kinase / FMN adenylyltransferase: NP064_10165.

[Further reactions]
  FMN => Reduced FMN. Reduced FMN + NADP+ <=> FMN + NADPH + H+ (R05706, EC 1.5.1.38). Catalysed by FMN reductase: NP064_02915, NP064_12430.

This pathway is Riboflavin metabolism - Cellulomonas chengniuliangii.
KEGG pathway cche00740
Class: Metabolism > Metabolism of cofactors and vitamins
